Redox homeostasis > ascorbate-based redox regulation > ascorbate metabolism > L-galactose biosynthesis pathway
Ananas comosus, MapMan bin assignment (PLAZA 5.0)

Identifier: 10.5.6.1
Parent bin: Redox homeostasis > ascorbate-based redox regulation > ascorbate metabolism
Child terms with annotated genes: Redox homeostasis > ascorbate-based redox regulation > ascorbate metabolism > L-galactose biosynthesis pathway > phosphomannose isomerase (PMI) (1); Redox homeostasis > ascorbate-based redox regulation > ascorbate metabolism > L-galactose biosynthesis pathway > phosphomannomutase (PMM) (1); Redox homeostasis > ascorbate-based redox regulation > ascorbate metabolism > L-galactose biosynthesis pathway > GDP-D-mannose pyrophosphorylase (VTC1) (3); Redox homeostasis > ascorbate-based redox regulation > ascorbate metabolism > L-galactose biosynthesis pathway > GDP-D-mannose-epimerase (GME) (2); Redox homeostasis > ascorbate-based redox regulation > ascorbate metabolism > L-galactose biosynthesis pathway > GDP-L-galactose phosphorylase (VTC2/5) (3); Redox homeostasis > ascorbate-based redox regulation > ascorbate metabolism > L-galactose biosynthesis pathway > L-galactose-1-phosphate phosphatase (VTC4) (1); Redox homeostasis > ascorbate-based redox regulation > ascorbate metabolism > L-galactose biosynthesis pathway > L-galactose dehydrogenase (GalDH) (1); Redox homeostasis > ascorbate-based redox regulation > ascorbate metabolism > L-galactose biosynthesis pathway > L-galactono-1,4-lactone dehydrogenase (GLDH) (1)

Redox homeostasis > ascorbate-based redox regulation > ascorbate metabolism > L-galactose biosynthesis pathway > phosphomannose isomerase (PMI) (1):
Aco028994

Redox homeostasis > ascorbate-based redox regulation > ascorbate metabolism > L-galactose biosynthesis pathway > phosphomannomutase (PMM) (1):
Aco010281

Redox homeostasis > ascorbate-based redox regulation > ascorbate metabolism > L-galactose biosynthesis pathway > GDP-D-mannose pyrophosphorylase (VTC1) (3):
- Aco013205
- LOC109727987 (probable mannose-1-phosphate guanylyltransferase 1)
- LOC109724245 (probable mannose-1-phosphate guanylyltransferase 1)

Redox homeostasis > ascorbate-based redox regulation > ascorbate metabolism > L-galactose biosynthesis pathway > GDP-D-mannose-epimerase (GME) (2):
- LOC109718614 (GDP-mannose 3,5-epimerase 1)
- LOC109721789 (GDP-mannose 3,5-epimerase 2)

Redox homeostasis > ascorbate-based redox regulation > ascorbate metabolism > L-galactose biosynthesis pathway > GDP-L-galactose phosphorylase (VTC2/5) (3):
- Aco027438
- LOC109722972 (GDP-L-galactose phosphorylase 2-like)
- LOC109718911 (GDP-L-galactose phosphorylase 2-like)

Redox homeostasis > ascorbate-based redox regulation > ascorbate metabolism > L-galactose biosynthesis pathway > L-galactose-1-phosphate phosphatase (VTC4) (1):
- Aco004813

Redox homeostasis > ascorbate-based redox regulation > ascorbate metabolism > L-galactose biosynthesis pathway > L-galactose dehydrogenase (GalDH) (1):
LOC109718519

Redox homeostasis > ascorbate-based redox regulation > ascorbate metabolism > L-galactose biosynthesis pathway > L-galactono-1,4-lactone dehydrogenase (GLDH) (1):
- LOC109719527 (L-galactono-1,4-lactone dehydrogenase 1, mitochondrial)
